Gluconeogenesis in Catellatospora citrea

Class: Carbohydrate biosynthesis. Proteins placed by automatic annotation (unreviewed entries).

Member: phosphoenolpyruvate carboxykinase (GTP) (EC 4.1.1.32). Genes: pckA (Cci01nite_24800, A0A8J3K639)
  oxaloacetate + GTP = phosphoenolpyruvate + GDP + CO2 [RHEA:10388]
Member: fructose-bisphosphatase (EC 3.1.3.11). Genes: glpX (Cci01nite_24940, A0A8J3P0H4)
  beta-D-fructose 1,6-bisphosphate + H2O = beta-D-fructose 6-phosphate + phosphate [RHEA:11064]
Member: glucose-6-phosphate isomerase (EC 5.3.1.9). Genes: pgi_2 (Cci01nite_22870, A0A8J3KDS6)
  alpha-D-glucose 6-phosphate = beta-D-fructose 6-phosphate [RHEA:11816]
Member: triose-phosphate isomerase (EC 5.3.1.1). Genes: tpiA (Cci01nite_02030, A0A8J3KHB8)
  D-glyceraldehyde 3-phosphate = dihydroxyacetone phosphate [RHEA:18585]
